Redox homeostasis > glutathione-based redox regulation > glutathione biosynthesis > gamma-glutamyl:cysteine ligase
Lolium perenne, MapMan bin assignment (PLAZA 5.0)

Identifier: 10.3.1.1
Parent bin: Redox homeostasis > glutathione-based redox regulation > glutathione biosynthesis

Genes assigned to this bin (1):
- V3.Lp_chr1_0G2314
